Clusters of the STRING functional association network
Organism: Laodelphax striatellus
Each line gives the genes, then the name.

A0A482WKJ1 (Uncharacterized protein); A0A482X6E4 (Uncharacterized protein); A0A482XDV2 (Uncharacterized protein); A0A482XR26 (Uncharacterized protein); A0A482XT63 (Uncharacterized protein) -> Corticotropin-releasing factor-binding protein, and Pyrokinin, conserved site
A0A482WHX0 (PITH domain-containing protein); A0A482WJ99 (RAP domain-containing protein); A0A482WKS8 (Uncharacterized protein); A0A482WLS0 (Cyclin-dependent kinase 5 activator); A0A482WM50 (Uncharacterized protein); A0A482WMW8 (Uncharacterized protein); A0A482WN57 (Uncharacterized protein); A0A482WNZ2 (Uncharacterized protein); A0A482WP55 (Uncharacterized protein); A0A482WPA3 (Uncharacterized protein); A0A482WPP9 (DUF4485 domain-containing protein); A0A482WQU2 (DUF4485 domain-containing protein); A0A482WRL4 (Protein kinase domain-containing protein); A0A482X0R9 (Uncharacterized protein); A0A482X383 (CYCLIN domain-containing protein); A0A482X4Z8 (Uncharacterized protein); A0A482X7S2 (Microtubule-associated protein); A0A482XDP6 (Cyclin N-terminal domain-containing protein); A0A482XFD6 (Uncharacterized protein); A0A482XFK5 (Cyclin N-terminal domain-containing protein); A0A482XJD3 (Uncharacterized protein); A0A482XRV1 (Uncharacterized protein) -> Mixed, incl. Microtubule associated protein 1, and Protein kinase 5 complex
A0A482WHX0 (PITH domain-containing protein); A0A482WKS8 (Uncharacterized protein); A0A482WLS0 (Cyclin-dependent kinase 5 activator); A0A482WM50 (Uncharacterized protein); A0A482WQU2 (DUF4485 domain-containing protein); A0A482WRL4 (Protein kinase domain-containing protein); A0A482X383 (CYCLIN domain-containing protein); A0A482X4Z8 (Uncharacterized protein); A0A482X7S2 (Microtubule-associated protein); A0A482XDP6 (Cyclin N-terminal domain-containing protein); A0A482XFK5 (Cyclin N-terminal domain-containing protein); A0A482XRV1 (Uncharacterized protein) -> Mixed, incl. Protein kinase 5 complex, and CDK5 and ABL1 enzyme substrate 1/2
A0A482WKS8 (Uncharacterized protein); A0A482WLS0 (Cyclin-dependent kinase 5 activator); A0A482WRL4 (Protein kinase domain-containing protein); A0A482X4Z8 (Uncharacterized protein); A0A482X7S2 (Microtubule-associated protein); A0A482XFK5 (Cyclin N-terminal domain-containing protein); A0A482XRV1 (Uncharacterized protein) -> Mixed, incl. Protein kinase 5 complex, and Regulation of protein targeting
A0A482WJ99 (RAP domain-containing protein); A0A482WMW8 (Uncharacterized protein); A0A482WN57 (Uncharacterized protein); A0A482WP55 (Uncharacterized protein); A0A482WPA3 (Uncharacterized protein); A0A482X0R9 (Uncharacterized protein); A0A482XFD6 (Uncharacterized protein) -> Neurofilament cytoskeleton organization, and PPR repeat
A0A482WF66 (Uncharacterized protein); A0A482WFF7 (zf-3CxxC domain-containing protein); A0A482WIB3 (Uncharacterized protein); A0A482WIR0 (Uncharacterized protein); A0A482WJA9 (RrmJ-type SAM-dependent 2'-O-MTase domain-containing protein); A0A482WJH5 (Uncharacterized protein); A0A482WKK4 (Uncharacterized protein); A0A482WKT0 (Protein kinase domain-containing protein); A0A482WL15 (Iwr1 domain-containing protein); A0A482WLX5 (GPN-loop GTPase); A0A482WN98 (Uncharacterized protein); A0A482WPE9 (Uncharacterized protein); A0A482WPW4 (Uncharacterized protein); A0A482WSN7 (HIT-type domain-containing protein); A0A482WTP0 (Uncharacterized protein); A0A482WUG3 (Uncharacterized protein); A0A482WV79 (Uncharacterized protein); A0A482WVW3 (RTP1_C2 domain-containing protein); A0A482WW84 (Synaptogyrin); A0A482WXG5 (Uncharacterized protein); A0A482WXM4 (HIT domain-containing protein); A0A482X0C3 (Uncharacterized protein); A0A482X1X8 (Protein kinase domain-containing protein); A0A482X397 (Uncharacterized protein); A0A482X3E4 (Uncharacterized protein); A0A482X3Z6 (Uncharacterized protein); A0A482X5L1 (Uncharacterized protein); A0A482X5R1 (Uncharacterized protein); A0A482X683 (Uncharacterized protein); A0A482X7C7 (Uncharacterized protein); A0A482X9A4 (Protein kintoun); A0A482XAE2 (Uncharacterized protein); A0A482XAY9 (Uncharacterized protein); A0A482XB59 (Uncharacterized protein); A0A482XES7 (Uncharacterized protein); A0A482XFL3 (TPR_REGION domain-containing protein); A0A482XGC1 (GPN-loop GTPase 2); A0A482XJL2 (Uncharacterized protein); A0A482XLM4 (Uncharacterized protein); A0A482XMS7 (Thioredoxin domain-containing protein); A0A482XP88 (GPN-loop GTPase 3); A0A482XS53 (CP2 domain-containing protein); A0A482XU33 (Uncharacterized protein) -> Mostly uncharacterized, incl. GPN-loop GTPase, and Prefoldin
A0A482WF66 (Uncharacterized protein); A0A482WKK4 (Uncharacterized protein); A0A482WL15 (Iwr1 domain-containing protein); A0A482WLX5 (GPN-loop GTPase); A0A482WPE9 (Uncharacterized protein); A0A482WPW4 (Uncharacterized protein); A0A482WSN7 (HIT-type domain-containing protein); A0A482WTP0 (Uncharacterized protein); A0A482WV79 (Uncharacterized protein); A0A482WVW3 (RTP1_C2 domain-containing protein); A0A482WXG5 (Uncharacterized protein); A0A482X0C3 (Uncharacterized protein); A0A482X397 (Uncharacterized protein); A0A482X3E4 (Uncharacterized protein); A0A482X683 (Uncharacterized protein); A0A482X9A4 (Protein kintoun); A0A482XAE2 (Uncharacterized protein); A0A482XAY9 (Uncharacterized protein); A0A482XB59 (Uncharacterized protein); A0A482XES7 (Uncharacterized protein); A0A482XFL3 (TPR_REGION domain-containing protein); A0A482XGC1 (GPN-loop GTPase 2); A0A482XJL2 (Uncharacterized protein); A0A482XP88 (GPN-loop GTPase 3) -> Mixed, incl. GPN-loop GTPase, and Prefoldin
A0A482WF66 (Uncharacterized protein); A0A482WLX5 (GPN-loop GTPase); A0A482WPE9 (Uncharacterized protein); A0A482WPW4 (Uncharacterized protein); A0A482WSN7 (HIT-type domain-containing protein); A0A482WTP0 (Uncharacterized protein); A0A482WV79 (Uncharacterized protein); A0A482X0C3 (Uncharacterized protein); A0A482X397 (Uncharacterized protein); A0A482X3E4 (Uncharacterized protein); A0A482X9A4 (Protein kintoun); A0A482XAE2 (Uncharacterized protein); A0A482XAY9 (Uncharacterized protein); A0A482XB59 (Uncharacterized protein); A0A482XES7 (Uncharacterized protein); A0A482XFL3 (TPR_REGION domain-containing protein); A0A482XGC1 (GPN-loop GTPase 2); A0A482XJL2 (Uncharacterized protein); A0A482XP88 (GPN-loop GTPase 3) -> Mixed, incl. GPN-loop GTPase, and Prefoldin
A0A482WF66 (Uncharacterized protein); A0A482WLX5 (GPN-loop GTPase); A0A482WPE9 (Uncharacterized protein); A0A482WTP0 (Uncharacterized protein); A0A482X0C3 (Uncharacterized protein); A0A482X3E4 (Uncharacterized protein); A0A482X9A4 (Protein kintoun); A0A482XAE2 (Uncharacterized protein); A0A482XAY9 (Uncharacterized protein); A0A482XFL3 (TPR_REGION domain-containing protein); A0A482XGC1 (GPN-loop GTPase 2); A0A482XP88 (GPN-loop GTPase 3) -> Mixed, incl. GPN-loop GTPase, and Kintoun
A0A482WLX5 (GPN-loop GTPase); A0A482WPE9 (Uncharacterized protein); A0A482X3E4 (Uncharacterized protein); A0A482XGC1 (GPN-loop GTPase 2); A0A482XP88 (GPN-loop GTPase 3) -> GPN-loop GTPase, and RNA polymerase II-associated protein RPAP1/Rba50
A0A482WTP0 (Uncharacterized protein); A0A482X0C3 (Uncharacterized protein); A0A482X9A4 (Protein kintoun); A0A482XAY9 (Uncharacterized protein); A0A482XFL3 (TPR_REGION domain-containing protein) -> Prefoldin subunit, and Kintoun
A0A482WFA6 (Uncharacterized protein); A0A482WWG2 (Uncharacterized protein); A0A482XHL6 (WH1 domain-containing protein); A0A482XL11 (Protein kinase domain-containing protein); A0A482XLY3 (Tyrosine-protein kinase); A0A482XN97 (Uncharacterized protein) -> Mixed, incl. Branchiomotor neuron axon guidance, and WASP homology region 1
A0A482WSN7 (HIT-type domain-containing protein); A0A482X397 (Uncharacterized protein); A0A482XB59 (Uncharacterized protein); A0A482XES7 (Uncharacterized protein); A0A482XJL2 (Uncharacterized protein) -> Mixed, incl. Neurochondrin, and snRNP binding
A0A482WKK4 (Uncharacterized protein); A0A482WL15 (Iwr1 domain-containing protein); A0A482WVW3 (RTP1_C2 domain-containing protein); A0A482WXG5 (Uncharacterized protein); A0A482X683 (Uncharacterized protein) -> Required for nuclear transport of RNA pol II C-terminus 2, and rRNA (adenine-N6-)-methyltransferase activity
A0A482WFF7 (zf-3CxxC domain-containing protein); A0A482WIB3 (Uncharacterized protein); A0A482WIR0 (Uncharacterized protein); A0A482WJA9 (RrmJ-type SAM-dependent 2'-O-MTase domain-containing protein); A0A482WJH5 (Uncharacterized protein); A0A482WKT0 (Protein kinase domain-containing protein); A0A482WN98 (Uncharacterized protein); A0A482WUG3 (Uncharacterized protein); A0A482WW84 (Synaptogyrin); A0A482WXM4 (HIT domain-containing protein); A0A482X1X8 (Protein kinase domain-containing protein); A0A482X3Z6 (Uncharacterized protein); A0A482X5L1 (Uncharacterized protein); A0A482X5R1 (Uncharacterized protein); A0A482X7C7 (Uncharacterized protein); A0A482XLM4 (Uncharacterized protein); A0A482XMS7 (Thioredoxin domain-containing protein); A0A482XS53 (CP2 domain-containing protein); A0A482XU33 (Uncharacterized protein) -> Mixed, incl. RrmJ-type ribose 2-O-methyltransferase domain, and Inclusion body clearance protein Iml2/Tetratricopeptide repeat protein 39
A0A482WIB3 (Uncharacterized protein); A0A482WKT0 (Protein kinase domain-containing protein); A0A482WN98 (Uncharacterized protein); A0A482WW84 (Synaptogyrin); A0A482WXM4 (HIT domain-containing protein); A0A482X1X8 (Protein kinase domain-containing protein); A0A482X3Z6 (Uncharacterized protein); A0A482X5L1 (Uncharacterized protein); A0A482X5R1 (Uncharacterized protein); A0A482X7C7 (Uncharacterized protein); A0A482XLM4 (Uncharacterized protein) -> Mostly uncharacterized, incl. Actin monomer binding, and Regulation of isoprenoid metabolic process
A0A482WKT0 (Protein kinase domain-containing protein); A0A482WW84 (Synaptogyrin); A0A482X1X8 (Protein kinase domain-containing protein); A0A482X5R1 (Uncharacterized protein); A0A482XLM4 (Uncharacterized protein) -> Mixed, incl. Regulation of isoprenoid metabolic process, and Regulation of long-term neuronal synaptic plasticity
A0A482WIB3 (Uncharacterized protein); A0A482WN98 (Uncharacterized protein); A0A482WXM4 (HIT domain-containing protein); A0A482X3Z6 (Uncharacterized protein); A0A482X5L1 (Uncharacterized protein) -> Mixed, incl. Actin monomer binding, and Histidine triad (HIT) protein
A0A482WIR0 (Uncharacterized protein); A0A482WJA9 (RrmJ-type SAM-dependent 2'-O-MTase domain-containing protein); A0A482WJH5 (Uncharacterized protein); A0A482WUG3 (Uncharacterized protein); A0A482XMS7 (Thioredoxin domain-containing protein); A0A482XU33 (Uncharacterized protein) -> RrmJ-type ribose 2-O-methyltransferase domain, and Inclusion body clearance protein Iml2/Tetratricopeptide repeat protein 39
A0A482WDP5 (Uncharacterized protein); A0A482WF99 (RING-type domain-containing protein); A0A482WFT7 (Uncharacterized protein); A0A482WFW1 (Uncharacterized protein); A0A482WGA8 (WW domain-containing protein); A0A482WI62 (Uncharacterized protein); A0A482WIH5 (ANK_REP_REGION domain-containing protein); A0A482WLA8 (Uncharacterized protein); A0A482WPD3 (Uncharacterized protein); A0A482WRR1 (YTH domain-containing protein); A0A482WT43 (Uncharacterized protein); A0A482WU19 (Fe2OG dioxygenase domain-containing protein); A0A482WU61 (Uncharacterized protein); A0A482WU95 (CTCHY-type domain-containing protein); A0A482WYA9 (Uncharacterized protein); A0A482WYX1 (C3H1-type domain-containing protein); A0A482WZ85 (G-patch domain-containing protein); A0A482X298 (VIR_N domain-containing protein); A0A482X8M7 (Uncharacterized protein); A0A482X990 (Uncharacterized protein); A0A482XA85 (MTS domain-containing protein); A0A482XBG7 (Uncharacterized protein); A0A482XBP0 (Uncharacterized protein); A0A482XF48 (Uncharacterized protein); A0A482XG88 (Uncharacterized protein); A0A482XGY5 (Uncharacterized protein); A0A482XHX6 (Uncharacterized protein); A0A482XKB2 (Uncharacterized protein); A0A482XKG9 (C3H1-type domain-containing protein); A0A482XKQ9 (OB_NTP_bind domain-containing protein); A0A482XNK2 (Uncharacterized protein); A0A482XQ54 (Uncharacterized protein) -> Mixed, incl. mRNA editing complex, and Alpha-ketoglutarate-dependent dioxygenase AlkB-like superfamily
A0A482WDP5 (Uncharacterized protein); A0A482WF99 (RING-type domain-containing protein); A0A482WFT7 (Uncharacterized protein); A0A482WFW1 (Uncharacterized protein); A0A482WGA8 (WW domain-containing protein); A0A482WLA8 (Uncharacterized protein); A0A482WPD3 (Uncharacterized protein); A0A482WRR1 (YTH domain-containing protein); A0A482WT43 (Uncharacterized protein); A0A482WU19 (Fe2OG dioxygenase domain-containing protein); A0A482WU95 (CTCHY-type domain-containing protein); A0A482WYA9 (Uncharacterized protein); A0A482WYX1 (C3H1-type domain-containing protein); A0A482X298 (VIR_N domain-containing protein); A0A482X8M7 (Uncharacterized protein); A0A482X990 (Uncharacterized protein); A0A482XA85 (MTS domain-containing protein); A0A482XBG7 (Uncharacterized protein); A0A482XBP0 (Uncharacterized protein); A0A482XF48 (Uncharacterized protein); A0A482XG88 (Uncharacterized protein); A0A482XGY5 (Uncharacterized protein); A0A482XHX6 (Uncharacterized protein); A0A482XKB2 (Uncharacterized protein); A0A482XKG9 (C3H1-type domain-containing protein); A0A482XKQ9 (OB_NTP_bind domain-containing protein); A0A482XQ54 (Uncharacterized protein) -> Mixed, incl. mRNA editing complex, and Alpha-ketoglutarate-dependent dioxygenase AlkB-like superfamily
A0A482WDP5 (Uncharacterized protein); A0A482WF99 (RING-type domain-containing protein); A0A482WGA8 (WW domain-containing protein); A0A482WLA8 (Uncharacterized protein); A0A482WT43 (Uncharacterized protein); A0A482WU95 (CTCHY-type domain-containing protein); A0A482WYA9 (Uncharacterized protein); A0A482X298 (VIR_N domain-containing protein); A0A482XA85 (MTS domain-containing protein); A0A482XBG7 (Uncharacterized protein); A0A482XF48 (Uncharacterized protein); A0A482XG88 (Uncharacterized protein); A0A482XGY5 (Uncharacterized protein); A0A482XHX6 (Uncharacterized protein); A0A482XKB2 (Uncharacterized protein); A0A482XKG9 (C3H1-type domain-containing protein); A0A482XKQ9 (OB_NTP_bind domain-containing protein); A0A482XQ54 (Uncharacterized protein) -> mRNA editing complex, and METTL16/RlmF family
A0A482WDP5 (Uncharacterized protein); A0A482WF99 (RING-type domain-containing protein); A0A482WLA8 (Uncharacterized protein); A0A482WU95 (CTCHY-type domain-containing protein); A0A482X298 (VIR_N domain-containing protein); A0A482XA85 (MTS domain-containing protein); A0A482XBG7 (Uncharacterized protein); A0A482XF48 (Uncharacterized protein); A0A482XG88 (Uncharacterized protein); A0A482XHX6 (Uncharacterized protein); A0A482XKB2 (Uncharacterized protein); A0A482XKG9 (C3H1-type domain-containing protein); A0A482XQ54 (Uncharacterized protein) -> mRNA editing complex, and METTL16/RlmF family
A0A482WF99 (RING-type domain-containing protein); A0A482X298 (VIR_N domain-containing protein); A0A482XBG7 (Uncharacterized protein); A0A482XKB2 (Uncharacterized protein); A0A482XKG9 (C3H1-type domain-containing protein); A0A482XQ54 (Uncharacterized protein) -> mRNA editing complex
A0A482WFW1 (Uncharacterized protein); A0A482WPD3 (Uncharacterized protein); A0A482WU19 (Fe2OG dioxygenase domain-containing protein); A0A482X8M7 (Uncharacterized protein); A0A482X990 (Uncharacterized protein); A0A482XBP0 (Uncharacterized protein) -> Alpha-ketoglutarate-dependent dioxygenase AlkB-like superfamily, and snRNA methyltransferase activity
A0A482WE39 (RRM domain-containing protein); A0A482WED9 (Phosphorylase b kinase regulatory subunit); A0A482WEX0 (Uncharacterized protein); A0A482WFI0 (Uncharacterized protein); A0A482WFJ8 (Protein kinase domain-containing protein); A0A482WGM7 (BHLH domain-containing protein); A0A482WH03 (Lipase_3 domain-containing protein); A0A482WHN1 (PAS domain-containing protein); A0A482WHT1 (Uncharacterized protein); A0A482WIH1 (KH domain-containing protein); A0A482WII4 (Uncharacterized protein); A0A482WKY6 (Phosphorylase b kinase regulatory subunit); A0A482WL49 (Uncharacterized protein); A0A482WLD9 (WD_REPEATS_REGION domain-containing protein); A0A482WMU1 (Uncharacterized protein); A0A482WPH7 (Uncharacterized protein); A0A482WSI2 (Lipase_3 domain-containing protein); A0A482WT38 (RRM domain-containing protein); A0A482WV03 (KH domain-containing protein); A0A482WVG3 (Uncharacterized protein); A0A482WWX8 (Uncharacterized protein); A0A482X0H0 (RRM domain-containing protein); A0A482X3V2 (Metallophos domain-containing protein); A0A482X562 (Uncharacterized protein); A0A482X6G3 (Uncharacterized protein); A0A482X6P9 (Uncharacterized protein); A0A482X7L5 (RRM domain-containing protein); A0A482XB49 (AAA_28 domain-containing protein); A0A482XBB4 (SUZ domain-containing protein); A0A482XE99 (Metallophos domain-containing protein); A0A482XEF0 (Uncharacterized protein); A0A482XFJ9 (Uncharacterized protein); A0A482XG24 (Uncharacterized protein); A0A482XIW6 (Uncharacterized protein); A0A482XJ93 (Uncharacterized protein); A0A482XJC1 (Uncharacterized protein); A0A482XJU6 (Uncharacterized protein); A0A482XKP4 (RRM domain-containing protein); A0A482XLV3 (RRM domain-containing protein); A0A482XM02 (RRM domain-containing protein); A0A482XMD5 (Uncharacterized protein); A0A482XMS1 (RRM domain-containing protein); A0A482XNN3 (Uncharacterized protein); A0A482XNT0 (Uncharacterized protein); A0A482XPB5 (Calpain catalytic domain-containing protein); A0A482XQ30 (CBM21 domain-containing protein); A0A482XRF9 (Uncharacterized protein); A0A482XRW9 (RRM domain-containing protein); A0A482XSG4 (Glycosyltransferase family 92 protein); A0A482XTR0 (SOCS box domain-containing protein) -> Mixed, incl. mRNA splice site selection, and Phosphorylase kinase complex
A0A482WE39 (RRM domain-containing protein); A0A482WEX0 (Uncharacterized protein); A0A482WFI0 (Uncharacterized protein); A0A482WGM7 (BHLH domain-containing protein); A0A482WH03 (Lipase_3 domain-containing protein); A0A482WHN1 (PAS domain-containing protein); A0A482WHT1 (Uncharacterized protein); A0A482WIH1 (KH domain-containing protein); A0A482WII4 (Uncharacterized protein); A0A482WLD9 (WD_REPEATS_REGION domain-containing protein); A0A482WPH7 (Uncharacterized protein); A0A482WSI2 (Lipase_3 domain-containing protein); A0A482WT38 (RRM domain-containing protein); A0A482WV03 (KH domain-containing protein); A0A482WVG3 (Uncharacterized protein); A0A482WWX8 (Uncharacterized protein); A0A482X0H0 (RRM domain-containing protein); A0A482X562 (Uncharacterized protein); A0A482X6P9 (Uncharacterized protein); A0A482X7L5 (RRM domain-containing protein); A0A482XBB4 (SUZ domain-containing protein); A0A482XEF0 (Uncharacterized protein); A0A482XFJ9 (Uncharacterized protein); A0A482XG24 (Uncharacterized protein); A0A482XIW6 (Uncharacterized protein); A0A482XJ93 (Uncharacterized protein); A0A482XJC1 (Uncharacterized protein); A0A482XJU6 (Uncharacterized protein); A0A482XKP4 (RRM domain-containing protein); A0A482XLV3 (RRM domain-containing protein); A0A482XM02 (RRM domain-containing protein); A0A482XMD5 (Uncharacterized protein); A0A482XMS1 (RRM domain-containing protein); A0A482XNN3 (Uncharacterized protein); A0A482XNT0 (Uncharacterized protein); A0A482XPB5 (Calpain catalytic domain-containing protein); A0A482XRF9 (Uncharacterized protein); A0A482XRW9 (RRM domain-containing protein); A0A482XSG4 (Glycosyltransferase family 92 protein); A0A482XTR0 (SOCS box domain-containing protein) -> Mixed, incl. mRNA splice site selection, and Arachidonic acid metabolic process
A0A482WFI0 (Uncharacterized protein); A0A482WGM7 (BHLH domain-containing protein); A0A482WH03 (Lipase_3 domain-containing protein); A0A482WHN1 (PAS domain-containing protein); A0A482WLD9 (WD_REPEATS_REGION domain-containing protein); A0A482WPH7 (Uncharacterized protein); A0A482WSI2 (Lipase_3 domain-containing protein); A0A482WT38 (RRM domain-containing protein); A0A482WVG3 (Uncharacterized protein); A0A482X6P9 (Uncharacterized protein); A0A482XBB4 (SUZ domain-containing protein); A0A482XEF0 (Uncharacterized protein); A0A482XFJ9 (Uncharacterized protein); A0A482XIW6 (Uncharacterized protein); A0A482XJC1 (Uncharacterized protein); A0A482XMD5 (Uncharacterized protein); A0A482XNN3 (Uncharacterized protein); A0A482XNT0 (Uncharacterized protein); A0A482XPB5 (Calpain catalytic domain-containing protein); A0A482XSG4 (Glycosyltransferase family 92 protein); A0A482XTR0 (SOCS box domain-containing protein) -> Mixed, incl. Arachidonic acid metabolic process, and Positive regulation of exit from mitosis
A0A482WGM7 (BHLH domain-containing protein); A0A482WHN1 (PAS domain-containing protein); A0A482WLD9 (WD_REPEATS_REGION domain-containing protein); A0A482WPH7 (Uncharacterized protein); A0A482WT38 (RRM domain-containing protein); A0A482WVG3 (Uncharacterized protein); A0A482X6P9 (Uncharacterized protein); A0A482XBB4 (SUZ domain-containing protein); A0A482XEF0 (Uncharacterized protein); A0A482XJC1 (Uncharacterized protein); A0A482XMD5 (Uncharacterized protein); A0A482XNN3 (Uncharacterized protein); A0A482XNT0 (Uncharacterized protein); A0A482XPB5 (Calpain catalytic domain-containing protein); A0A482XSG4 (Glycosyltransferase family 92 protein); A0A482XTR0 (SOCS box domain-containing protein) -> Mixed, incl. Positive regulation of exit from mitosis, and Ephrin signaling
A0A482WLD9 (WD_REPEATS_REGION domain-containing protein); A0A482WPH7 (Uncharacterized protein); A0A482WVG3 (Uncharacterized protein); A0A482X6P9 (Uncharacterized protein); A0A482XBB4 (SUZ domain-containing protein); A0A482XMD5 (Uncharacterized protein); A0A482XNN3 (Uncharacterized protein); A0A482XNT0 (Uncharacterized protein); A0A482XPB5 (Calpain catalytic domain-containing protein); A0A482XTR0 (SOCS box domain-containing protein) -> Mixed, incl. SUZ domain, and Ephrin signaling
A0A482WLD9 (WD_REPEATS_REGION domain-containing protein); A0A482WPH7 (Uncharacterized protein); A0A482WVG3 (Uncharacterized protein); A0A482X6P9 (Uncharacterized protein); A0A482XTR0 (SOCS box domain-containing protein) -> Mixed, incl. 5-formyltetrahydrofolate cyclo-ligase, and Lipophagy
A0A482WGR9 (Uncharacterized protein); A0A482WGS0 (Uncharacterized protein); A0A482WI07 (FERM domain-containing protein); A0A482WJK6 (Uncharacterized protein); A0A482WN72 (Uncharacterized protein); A0A482WNV8 (Peptidase M12B domain-containing protein); A0A482WPB8 (Uncharacterized protein); A0A482WR02 (RING-type domain-containing protein); A0A482WS84 (Uncharacterized protein); A0A482WTH2 (LITAF domain-containing protein); A0A482WTW4 (Uncharacterized protein); A0A482WWL9 (Uncharacterized protein); A0A482WX26 (Uncharacterized protein); A0A482WX54 (Uncharacterized protein); A0A482WXD9 (FERM domain-containing protein); A0A482WYB3 (PDZ domain-containing protein); A0A482WYC7 (L27 domain-containing protein); A0A482WZ27 (Uncharacterized protein); A0A482X090 (PDZ domain-containing protein); A0A482X0J8 (Uncharacterized protein); A0A482X0U6 (Uncharacterized protein); A0A482X1B0 (Uncharacterized protein); A0A482X1D6 (BTB domain-containing protein); A0A482X260 (Uncharacterized protein); A0A482X361 (Uncharacterized protein); A0A482X4Q9 (Uncharacterized protein); A0A482X4S4 (ANK_REP_REGION domain-containing protein); A0A482X5J8 (Uncharacterized protein); A0A482X7I4 (Uncharacterized protein); A0A482X7N1 (Uncharacterized protein); A0A482X8J4 (Uncharacterized protein); A0A482X9T5 (Par3_HAL_N_term domain-containing protein); A0A482X9X3 (Ig-like domain-containing protein); A0A482XCK4 (Uncharacterized protein); A0A482XCR5 (Uncharacterized protein); A0A482XD18 (Uncharacterized protein); A0A482XDC2 (Uncharacterized protein); A0A482XE50 (FERM domain-containing protein); A0A482XE81 (FERM domain-containing protein); A0A482XGZ2 (Uncharacterized protein); A0A482XIX3 (Uncharacterized protein); A0A482XJI9 (Ig-like domain-containing protein); A0A482XK48 (ANK_REP_REGION domain-containing protein); A0A482XK56 (Uncharacterized protein); A0A482XKL4 (Uncharacterized protein); A0A482XKT0 (EGF-like domain-containing protein); A0A482XL21 (Protein lin-7 homolog); A0A482XM46 (Uncharacterized protein); A0A482XMU9 (Uncharacterized protein); A0A482XMX3 (Uncharacterized protein); A0A482XMZ0 (Uncharacterized protein); A0A482XQK3 (Uncharacterized protein); A0A482XQV0 (WD_REPEATS_REGION domain-containing protein); A0A482XQW3 (Uncharacterized protein) -> Mixed, incl. Establishment or maintenance of epithelial cell apical/basal polarity, and Protein-protein interactions at synapses
